Histidine metabolism - Zophobihabitans entericus
KEGG pathway orb00340
Organism: Zophobihabitans entericus (Prokaryotes > Bacteria > other Gammaproteobacteria > Zophobihabitans)
The steps and any description are KEGG's general ones. This genome's genes are matched to them by orthology.
Class: Metabolism > Amino acid metabolism

Histidine biosynthesis, PRPP => histidine (module M00026, complete in this genome)
1. 5-Phospho-alpha-D-ribose 1-diphosphate <=> 1-(5-Phospho-D-ribosyl)-ATP. 1-(5-Phospho-D-ribosyl)-ATP + Diphosphate <=> ATP + 5-Phospho-alpha-D-ribose 1-diphosphate (R01071, EC 2.4.2.17). Catalysed by ATP phosphoribosyltransferase: hisG (IPMB12_09860).
2. 1-(5-Phospho-D-ribosyl)-ATP => Phosphoribosyl-AMP. 1-(5-Phospho-D-ribosyl)-ATP + H2O <=> Phosphoribosyl-AMP + Diphosphate (R04035, EC 3.6.1.31). Catalysed by phosphoribosyl-AMP cyclohydrolase / phosphoribosyl-ATP pyrophosphohydrolase: IPMB12_09825.
3. Phosphoribosyl-AMP => 5-(5-Phospho-D-ribosylaminoformimino)-1-(5-phosphoribosyl)-imidazole-4-carboxamide. Phosphoribosyl-AMP + H2O <=> 5-(5-Phospho-D-ribosylaminoformimino)-1-(5-phosphoribosyl)-imidazole-4-carboxamide (R04037, EC 3.5.4.19). Catalysed by phosphoribosyl-AMP cyclohydrolase / phosphoribosyl-ATP pyrophosphohydrolase: IPMB12_09825.
4. 5-(5-Phospho-D-ribosylaminoformimino)-1-(5-phosphoribosyl)-imidazole-4-carboxamide <=> N-(5'-Phospho-D-1'-ribulosylformimino)-5-amino-1-(5''-phospho-D-ribosyl)-4-imidazolecarboxamide (R04640, EC 5.3.1.16). Catalysed by phosphoribosylformimino-5-aminoimidazole carboxamide ribotide isomerase: hisA (IPMB12_09835).
5. N-(5'-Phospho-D-1'-ribulosylformimino)-5-amino-1-(5''-phospho-D-ribosyl)-4-imidazolecarboxamide => D-erythro-1-(Imidazol-4-yl)glycerol 3-phosphate. N-(5'-Phospho-D-1'-ribulosylformimino)-5-amino-1-(5''-phospho-D-ribosyl)-4-imidazolecarboxamide + L-Glutamine <=> D-erythro-1-(Imidazol-4-yl)glycerol 3-phosphate + 1-(5'-Phosphoribosyl)-5-amino-4-imidazolecarboxamide + L-Glutamate (R04558, EC 4.3.2.10). Catalysed by imidazole glycerol-phosphate synthase subunit HisF: hisF (IPMB12_09830); imidazole glycerol-phosphate synthase subunit HisH: hisH (IPMB12_09840).
6. D-erythro-1-(Imidazol-4-yl)glycerol 3-phosphate => 3-(Imidazol-4-yl)-2-oxopropyl phosphate. D-erythro-1-(Imidazol-4-yl)glycerol 3-phosphate <=> 3-(Imidazol-4-yl)-2-oxopropyl phosphate + H2O (R03457, EC 4.2.1.19). Catalysed by imidazoleglycerol-phosphate dehydratase / histidinol-phosphatase: hisB (IPMB12_09845).
7. 3-(Imidazol-4-yl)-2-oxopropyl phosphate <=> L-Histidinol phosphate. L-Histidinol phosphate + 2-Oxoglutarate <=> 3-(Imidazol-4-yl)-2-oxopropyl phosphate + L-Glutamate (R03243, EC 2.6.1.9). Catalysed by histidinol-phosphate aminotransferase: IPMB12_08185, hisC (IPMB12_09850).
8. L-Histidinol phosphate => L-Histidinol. L-Histidinol phosphate + H2O <=> L-Histidinol + Orthophosphate (R03013, EC 3.1.3.15). Catalysed by imidazoleglycerol-phosphate dehydratase / histidinol-phosphatase: hisB; histidinol-phosphatase: hisN (IPMB12_01120).
9. L-Histidinol => L-Histidinal. L-Histidinol + NAD+ <=> L-Histidinal + NADH + H+ (R03012, EC 1.1.1.23). Catalysed by histidinol dehydrogenase: hisD (IPMB12_09855).
10. L-Histidinal => L-Histidine. L-Histidinal + H2O + NAD+ <=> L-Histidine + NADH + H+ (R01163, EC 1.1.1.23). Catalysed by histidinol dehydrogenase: hisD.

Further reactions
* L-Histidine => Urocanate. L-Histidine <=> Urocanate + Ammonia (R01168, EC 4.3.1.3). Catalysed by histidine ammonia-lyase: IPMB12_10170.
* L-Glutamate + L-Cysteine => gamma-L-Glutamyl-L-cysteine. ATP + L-Glutamate + L-Cysteine <=> ADP + Orthophosphate + gamma-L-Glutamyl-L-cysteine (R00894, EC 6.3.2.2). Catalysed by glutamate---cysteine ligase: IPMB12_08985.
* Imidazole-4-acetaldehyde => Imidazole-4-acetate. Imidazole-4-acetaldehyde + NAD+ + H2O <=> Imidazole-4-acetate + NADH + H+ (R04065, EC 1.2.1.3). Catalysed by aldehyde dehydrogenase (NAD+): IPMB12_00365.

Modules complete in this genome
* Histidine biosynthesis, PRPP => histidine (M00026)
